RNA processing > RNA splicing > spliceosome assembly/disassembly > RNA helicase activities > Prp43 RNA helicase
Ostreococcus lucimarinus, MapMan bin assignment (Mercator4 X4, Ensembl Plants 39)

Identifier: 16.4.7.1.8
Parent bin: RNA processing > RNA splicing > spliceosome assembly/disassembly > RNA helicase activities

Genes assigned to this bin (1):
- OSTLU_12120 (predicted protein)
